MapMan bin: Lipid metabolism > glycerolipid metabolism > glycerolipid degradation > phospholipase activities > phospholipase A1 activities > phosphatidylglycerol lipase (PLIP1)
Species: Arabidopsis thaliana
Database: MapMan bin assignment (MapMan store resource 532)
Identifier: 5.2.10.2.1.3
Parent bin: Lipid metabolism > glycerolipid metabolism > glycerolipid degradation > phospholipase activities > phospholipase A1 activities

Genes assigned to this bin (3):
- AT1G02660 (alpha/beta-Hydrolases superfamily protein)
- AT3G61680 (alpha/beta-Hydrolases superfamily protein)
- AT3G62590 (alpha/beta-Hydrolases superfamily protein)
